Carbon fixation in photosynthetic organisms - Corynebacterium silvaticum
KEGG pathway csil00710
Organism: Corynebacterium silvaticum (Prokaryotes > Bacteria > Actinomycetota > Corynebacterium)
The steps and any description are KEGG's general ones. This genome's genes are matched to them by orthology.
Class: Metabolism > Energy metabolism

CAM (Crassulacean acid metabolism), dark (module M00168, complete in this genome)
1) Phosphoenolpyruvate + CO2 => Oxaloacetate. Orthophosphate + Oxaloacetate <=> H2O + Phosphoenolpyruvate + CO2 (R00345, EC 4.1.1.31). Catalysed by phosphoenolpyruvate carboxylase: CBE74_06590.
2) Oxaloacetate => (S)-Malate. (S)-Malate + NAD+ <=> Oxaloacetate + NADH + H+ (R00342, EC 1.1.1.37). Catalysed by malate dehydrogenase: CBE74_09105.

Reductive pentose phosphate cycle (Calvin cycle) (module M00165, partly present)
1) CO2 + D-Ribulose 1,5-bisphosphate => 3-Phospho-D-glycerate. Reaction R00024. No gene is listed for this step.
2) 3-Phospho-D-glycerate => 3-Phospho-D-glyceroyl phosphate. ATP + 3-Phospho-D-glycerate <=> ADP + 3-Phospho-D-glyceroyl phosphate (R01512, EC 2.7.2.3). Catalysed by phosphoglycerate kinase: CBE74_06600.
3) 3-Phospho-D-glyceroyl phosphate => D-Glyceraldehyde 3-phosphate. D-Glyceraldehyde 3-phosphate + Orthophosphate + NAD+ <=> 3-Phospho-D-glyceroyl phosphate + NADH + H+ (R01061, EC 1.2.1.12). Catalysed by glyceraldehyde 3-phosphate dehydrogenase (phosphorylating): CBE74_04265, CBE74_06605.
4) D-Glyceraldehyde 3-phosphate <=> Glycerone phosphate (R01015, EC 5.3.1.1). Catalysed by triosephosphate isomerase (TIM): CBE74_06595.
5) D-Glyceraldehyde 3-phosphate + Glycerone phosphate => D-Fructose 1,6-bisphosphate. D-Fructose 1,6-bisphosphate <=> Glycerone phosphate + D-Glyceraldehyde 3-phosphate (R01068, EC 4.1.2.13). Catalysed by fructose-bisphosphate aldolase, class II: CBE74_10620.
6) D-Fructose 1,6-bisphosphate => D-Fructose 6-phosphate. D-Fructose 1,6-bisphosphate + H2O <=> D-Fructose 6-phosphate + Orthophosphate (R00762, EC 3.1.3.11). Catalysed by fructose-1,6-bisphosphatase II: CBE74_04505.
7) D-Fructose 6-phosphate + D-Glyceraldehyde 3-phosphate <=> D-Erythrose 4-phosphate + D-Xylulose 5-phosphate (R01067, EC 2.2.1.1). Catalysed by transketolase: CBE74_06560.
8) D-Erythrose 4-phosphate + Glycerone phosphate => Sedoheptulose 1,7-bisphosphate. Sedoheptulose 1,7-bisphosphate <=> Glycerone phosphate + D-Erythrose 4-phosphate (R01829, EC 4.1.2.13). Catalysed by fructose-bisphosphate aldolase, class II: CBE74_10620.
9) From the product of step 7: D-Erythrose 4-phosphate + D-Fructose 6-phosphate => Sedoheptulose 7-phosphate + D-Glyceraldehyde 3-phosphate. Sedoheptulose 7-phosphate + D-Glyceraldehyde 3-phosphate <=> D-Erythrose 4-phosphate + D-Fructose 6-phosphate (R08575, EC 2.2.1.2). Catalysed by transaldolase: CBE74_06565.
10) From the product of step 8: Sedoheptulose 1,7-bisphosphate => Sedoheptulose 7-phosphate. Reaction R01845. No gene is listed for this step.
11) Sedoheptulose 7-phosphate + D-Glyceraldehyde 3-phosphate <=> D-Ribose 5-phosphate + D-Xylulose 5-phosphate (R01641, EC 2.2.1.1). Catalysed by transketolase: CBE74_06560.
12) D-Ribose 5-phosphate <=> D-Ribulose 5-phosphate (R01056, EC 5.3.1.6). Catalysed by ribose 5-phosphate isomerase B: CBE74_09165.
13) From the product of step 11: D-Xylulose 5-phosphate => D-Ribulose 5-phosphate. D-Ribulose 5-phosphate <=> D-Xylulose 5-phosphate (R01529, EC 5.1.3.1). Catalysed by ribulose-phosphate 3-epimerase: CBE74_06655.
14) D-Ribulose 5-phosphate => D-Ribulose 1,5-bisphosphate. Reaction R01523. No gene is listed for this step.

Modules complete in this genome
- CAM (Crassulacean acid metabolism), dark (M00168)
